# RNA processing > pre-mRNA splicing > spliceosome-associated non-snRNP MOS4-associated complex (MAC) > associated components

Organism: Carica papaya
Source: MapMan bin assignment (PLAZA 5.0)

RNA processing > pre-mRNA splicing > spliceosome-associated non-snRNP MOS4-associated complex (MAC) > associated components > component MAC5 (1):
- Cpa.g.sc112.66

RNA processing > pre-mRNA splicing > spliceosome-associated non-snRNP MOS4-associated complex (MAC) > associated components > component Bud13 (3):
Cpa.g.c30383, Cpa.g.sc69.32, Cpa.g.sc69.34

RNA processing > pre-mRNA splicing > spliceosome-associated non-snRNP MOS4-associated complex (MAC) > associated components > component Prp17 (1):
Cpa.g.sc292.8

RNA processing > pre-mRNA splicing > spliceosome-associated non-snRNP MOS4-associated complex (MAC) > associated components > component SKIP/MAC6 (1):
- Cpa.g.sc80.4

RNA processing > pre-mRNA splicing > spliceosome-associated non-snRNP MOS4-associated complex (MAC) > associated components > component MAC7 (2):
Cpa.g.sc875.1, Cpa.g.sc2782.1

RNA processing > pre-mRNA splicing > spliceosome-associated non-snRNP MOS4-associated complex (MAC) > associated components > component ISY1/MAC8 (1):
- Cpa.g.sc42.90

RNA processing > pre-mRNA splicing > spliceosome-associated non-snRNP MOS4-associated complex (MAC) > associated components > component SYF1/MAC9 (1):
Cpa.g.sc27.112

RNA processing > pre-mRNA splicing > spliceosome-associated non-snRNP MOS4-associated complex (MAC) > associated components > component CRN/MAC10 (2):
- Cpa.g.c34989
- Cpa.g.sc122.38

RNA processing > pre-mRNA splicing > spliceosome-associated non-snRNP MOS4-associated complex (MAC) > associated components > component SYF2 (1):
- Cpa.g.sc20.93

RNA processing > pre-mRNA splicing > spliceosome-associated non-snRNP MOS4-associated complex (MAC) > associated components > component MOS2 (1):
Cpa.g.sc21.98

Identifier: 16.2.5.2
Parent bin: RNA processing > pre-mRNA splicing > spliceosome-associated non-snRNP MOS4-associated complex (MAC)
Child terms with annotated genes: RNA processing > pre-mRNA splicing > spliceosome-associated non-snRNP MOS4-associated complex (MAC) > associated components > component MAC5 (1); RNA processing > pre-mRNA splicing > spliceosome-associated non-snRNP MOS4-associated complex (MAC) > associated components > component Bud13 (3); RNA processing > pre-mRNA splicing > spliceosome-associated non-snRNP MOS4-associated complex (MAC) > associated components > component Prp17 (1); RNA processing > pre-mRNA splicing > spliceosome-associated non-snRNP MOS4-associated complex (MAC) > associated components > component SKIP/MAC6 (1); RNA processing > pre-mRNA splicing > spliceosome-associated non-snRNP MOS4-associated complex (MAC) > associated components > component MAC7 (2); RNA processing > pre-mRNA splicing > spliceosome-associated non-snRNP MOS4-associated complex (MAC) > associated components > component ISY1/MAC8 (1); RNA processing > pre-mRNA splicing > spliceosome-associated non-snRNP MOS4-associated complex (MAC) > associated components > component SYF1/MAC9 (1); RNA processing > pre-mRNA splicing > spliceosome-associated non-snRNP MOS4-associated complex (MAC) > associated components > component CRN/MAC10 (2); RNA processing > pre-mRNA splicing > spliceosome-associated non-snRNP MOS4-associated complex (MAC) > associated components > component SYF2 (1); RNA processing > pre-mRNA splicing > spliceosome-associated non-snRNP MOS4-associated complex (MAC) > associated components > component MOS2 (1)
